Pathway: Glyoxylate and dicarboxylate metabolism - Niabella insulamsoli
KEGG pathway nij00630
Organism: Niabella insulamsoli (Prokaryotes > Bacteria > Bacteroidota > Niabella)
Projected from a reference pathway through KEGG orthologs, so not all of it need apply to this organism.
Only part of this genome's gene assignments is listed here.
Class: Metabolism > Carbohydrate metabolism

[Reactions]
- Acetyl-CoA => Acetoacetyl-CoA. 2 Acetyl-CoA <=> CoA + Acetoacetyl-CoA (R00238, EC 2.3.1.9). Catalysed by acetyl-CoA C-acetyltransferase: ABDK00_011260.
- Glycine => L-Serine. 5,10-Methylenetetrahydrofolate + Glycine + H2O <=> Tetrahydrofolate + L-Serine (R00945, EC 2.1.2.1). Catalysed by glycine hydroxymethyltransferase: glyA (ABDK00_011415).
- Glycine => Ammonia. Glycine + Tetrahydrofolate + NAD+ <=> 5,10-Methylenetetrahydrofolate + Ammonia + CO2 + NADH + H+ (R01221, EC 1.4.1.27). Catalysed by dihydrolipoyl dehydrogenase: lpdA (ABDK00_011100); glycine cleavage system T protein (aminomethyltransferase): gcvT (ABDK00_018300); glycine cleavage system H protein: gcvH (ABDK00_014920).
- Acetyl-CoA + Oxaloacetate <=> Citrate. Citrate + CoA <=> Acetyl-CoA + H2O + Oxaloacetate (R00351, EC 2.3.3.5). Catalysed by 2-methylcitrate synthase: prpC (ABDK00_013375).
- (S)-Malate <=> Oxaloacetate. (S)-Malate + NAD+ <=> Oxaloacetate + NADH + H+ (R00342, EC 1.1.1.37). Catalysed by malate dehydrogenase: mdh (ABDK00_015460).
- D-Glycerate => 2-Phospho-D-glycerate. D-Glycerate + ATP <=> 2-Phospho-D-glycerate + ADP (R08572, EC 2.7.1.165). Catalysed by glycerate 2-kinase: ABDK00_015425.
- Acetate => Acetyl-CoA. ATP + Acetate + CoA <=> AMP + Diphosphate + Acetyl-CoA (R00235, EC 6.2.1.1). Catalysed by acetyl-CoA synthetase: acs (ABDK00_007110).
- 4-Hydroxy-2-oxoglutarate <=> Pyruvate + Glyoxylate (R00470, EC 4.1.3.42). Catalysed by 2-dehydro-3-deoxyphosphogluconate aldolase / (4S)-4-hydroxy-2-oxoglutarate aldolase: ABDK00_003250.
- N-Formylderivatives => Formate. 10-Formyltetrahydrofolate + H2O <=> Formate + Tetrahydrofolate (R00944, EC 3.5.1.10). Catalysed by formyltetrahydrofolate deformylase: purU (ABDK00_011645).
